# Araha.5006s0016 targets

Organism: Arabidopsis halleri
Source: PlantRegMap
Method: promoter motif matches that lie in conserved elements or pass the FunTFBS conservation filter

Targets with a functional binding site (FunTFBS) (19):
Araha.29128s0002, Araha.11976s0001, Araha.0879s0001, Araha.9992s0004, Araha.1647s0001, Araha.4706s0007, Araha.0418s0004, Araha.8604s0001, Araha.7109s0007, Araha.52989s0005, Araha.17420s0010, Araha.2541s0016, Araha.0305s0004, Araha.11429s0001, Araha.39620s0005, Araha.2490s0012, Araha.2099s0014, Araha.37983s0001, Araha.28039s0004

Targets with a motif in a conserved element (170):
Araha.16662s0001, Araha.19087s0002, Araha.0246s0007, Araha.7802s0018, Araha.3147s0014, Araha.0588s0001, Araha.3974s0002, Araha.13048s0006, Araha.64658s0001, Araha.1835s0008, Araha.14182s0005, Araha.16807s0002, Araha.21611s0002, Araha.0944s0002, Araha.17178s0008, Araha.10968s0004, Araha.17962s0011, Araha.4822s0008, Araha.1122s0010, Araha.51168s0002, Araha.7389s0010, Araha.10914s0008, Araha.7802s0019, Araha.15624s0004, Araha.4885s0008,
Araha.7955s0022, Araha.2878s0025, Araha.0374s0006, Araha.43843s0001, Araha.9182s0011, Araha.0650s0016, Araha.0138s0006, Araha.7805s0003, Araha.17667s0001, Araha.28394s0004, Araha.7363s0002, Araha.0382s0001, Araha.7188s0001, Araha.9764s0004, Araha.0183s0004, Araha.4657s0002, Araha.18756s0003, Araha.23444s0005, Araha.65170s0008, Araha.4747s0011, Araha.36669s0003, Araha.5765s0004, Araha.3284s0020, Araha.3282s0005, Araha.4353s0018,
Araha.2459s0008, Araha.19277s0001, Araha.47494s0004, Araha.21241s0004, Araha.12231s0003, Araha.1964s0010, Araha.8855s0005, Araha.5004s0017, Araha.31350s0002, Araha.9743s0003, Araha.0395s0006, Araha.1614s0006, Araha.9941s0009, Araha.13525s0008, Araha.1084s0004, Araha.3147s0003, Araha.4197s0016, Araha.24952s0001, Araha.14524s0002, Araha.3609s0001, Araha.13048s0004, Araha.25866s0004, Araha.18217s0001, Araha.7406s0019, Araha.14524s0001,
Araha.6824s0009, Araha.35673s0007, Araha.4575s0010, Araha.3696s0008, Araha.6418s0002, Araha.5002s0005, Araha.2816s0009, Araha.22085s0002, Araha.3702s0008, Araha.7389s0011, Araha.5397s0004, Araha.6502s0001, Araha.25051s0001, Araha.19350s0003, Araha.27928s0006, Araha.12231s0002, Araha.12732s0005, Araha.1861s0002, Araha.11285s0001, Araha.10294s0028, Araha.9442s0001, Araha.24247s0001, Araha.32691s0007, Araha.5101s0011, Araha.12090s0004,
Araha.8372s0004, Araha.2923s0003, Araha.6780s0002, Araha.11828s0003, Araha.37449s0002, Araha.56374s0004, Araha.2123s0001, Araha.18846s0009, Araha.3642s0001, Araha.2148s0002, Araha.15811s0001, Araha.9836s0010, Araha.3205s0004, Araha.1138s0026, Araha.7640s0006, Araha.4538s0012, Araha.10571s0001, Araha.15383s0006, Araha.5541s0001, Araha.5323s0005, Araha.0656s0009, Araha.0550s0002, Araha.3950s0005, Araha.3067s0001, Araha.11196s0002,
Araha.1610s0004, Araha.7900s0002, Araha.12732s0015, Araha.2516s0004, Araha.9442s0004, Araha.15242s0004, Araha.3323s0007, Araha.18842s0001, Araha.1474s0006, Araha.9941s0011, Araha.30018s0001, Araha.49879s0010, Araha.1819s0002, Araha.6475s0002, Araha.13516s0004, Araha.14169s0021, Araha.10201s0002, Araha.3538s0001, Araha.3362s0046, Araha.0122s0002, Araha.2561s0014, Araha.5438s0014, Araha.0246s0003, Araha.16425s0001, Araha.31379s0007,
Araha.1197s0011, Araha.11100s0002, Araha.6837s0001, Araha.18448s0001, Araha.2368s0004, Araha.15174s0001, Araha.1523s0006, Araha.10304s0002, Araha.2459s0003, Araha.12661s0009, Araha.3495s0003, Araha.2549s0003, Araha.5856s0005, Araha.14100s0004, Araha.21693s0001, Araha.18278s0013, Araha.17962s0012, Araha.2597s0019, Araha.27704s0006, Araha.4229s0002
